Regulation of insulin secretion

Organism: Bos taurus
Source: Reactome R-BTA-422356; GO: regulation of insulin secretion (GO:0050796)

Inferred computationally, by protein orthology, from the curated human pathway; names of forms and residue numbers follow that pathway's proteins.

Part of: Integration of energy metabolism
Sub-pathways:
- Acetylcholine regulates insulin secretion
- Adrenaline,noradrenaline inhibits insulin secretion
- Free fatty acids regulate insulin secretion
- Glucagon-like Peptide-1 (GLP1) regulates insulin secretion

Evidence (PubMed): 11078440, 11815463, 18200017, 16321791, 16556766

Steps, following the curated links (steps without a link are placed after those that make their inputs):

1. Transport of Extracellular Glucose to the Cytosol by GLUT1 and GLUT2
Inputs: Glc [extracellular region]
Outputs: Glc [cytosol]
Enzyme or catalyst: GLUT1,2 [plasma membrane], D-glucose transmembrane transporter activity
Where:
  Glc = D-glucopyranose
  GLUT1,2 = any of GLUT1 / SLC2A1 tetramer, GLUT2 / SLC2A2 tetramer
  GLUT1 / SLC2A1 tetramer = complex of 4 SLC2A1
  GLUT2 / SLC2A2 tetramer = complex of 4 SLC2A2
Evidence (PubMed): 8987985, 7589840, 8027028, 17380317, 8457197, 7929812, 7593639, 9751501, 11780755

2. KCNJ11 tetramer:ABCC8 tetramer binds 4xATP, closing the channel
Inputs: 4 ATP [cytosol] + KCNJ11 tetramer:ABCC8:Mg2+:ADP tetramer [plasma membrane]
Outputs: 4 Mg2+:ADP [cytosol] + KCNJ11:ATP tetramer:ABCC8 tetramer [plasma membrane]
Enzyme or catalyst: KCNJ11 tetramer:ABCC8:Mg2+:ADP tetramer [plasma membrane], ATP binding (active unit: ABCC8)
Positive regulators: Glc [cytosol] | RAPGEF4:cAMP Complex [plasma membrane] | RAPGEF3:cAMP complex [plasma membrane] | PRKACA [cytosol]
Inhibitors (-): Zn2+ [extracellular region]
Where:
  KCNJ11 tetramer:ABCC8:Mg2+:ADP tetramer = complex of 4 ABCC8:Mg2+:ADP, 4 KCNJ11
  ABCC8:Mg2+:ADP = complex of Mg2+:ADP, ABCC8
  Mg2+:ADP = complex of Mg2+, ADP(3-)
  KCNJ11:ATP tetramer:ABCC8 tetramer = complex of 4 KCNJ11:ATP, 4 ABCC8
  KCNJ11:ATP = complex of ATP, KCNJ11
  RAPGEF4:cAMP Complex = complex of RAPGEF4, 2 cAMP
  cAMP = 3',5'-cyclic AMP(1-)
  RAPGEF3:cAMP complex = complex of cAMP, RAPGEF3
Evidence (PubMed): 17919183, 18596924, 19587354, 10206966, 16556766, 10866047, 16332676, 17021801, 11078440, 18346985, 17380317, 10868950, 16513675, 10194514, 20086079
Leads to: step 3

3. Calcium Influx through Voltage-gated Calcium Channels
Inputs: Ca2+ [extracellular region]
Outputs: Ca2+ [cytosol]
Enzyme or catalyst: Voltage-gated Calcium Channels (pancreatic beta cell) [plasma membrane], voltage-gated calcium channel activity
Where:
  Voltage-gated Calcium Channels (pancreatic beta cell) = any of Voltage-gated Calcium Channel, L-type 1.2, Voltage-gated Calcium Channel, L-type, 1.3, Voltage-gated Calcium Channel, R-type 2.3
  Voltage-gated Calcium Channel, L-type 1.2 = complex of CACNA1C, Beta Subunit of Voltage-dependent Calcium Channel (pancreatic beta cell), CACNA2D2(19-1150)
  Beta Subunit of Voltage-dependent Calcium Channel (pancreatic beta cell) = any of CACNB2, CACNB3
  Voltage-gated Calcium Channel, L-type, 1.3 = complex of CACNA1D, Beta Subunit of Voltage-dependent Calcium Channel (pancreatic beta cell), CACNA2D2(19-1150)
  Voltage-gated Calcium Channel, R-type 2.3 = complex of A0A3Q1LZY8, Beta Subunit of Voltage-dependent Calcium Channel (pancreatic beta cell), CACNA2D2(19-1150)
Evidence (PubMed): 11815460, 10424882, 15000528, 15585596, 11815463, 11815462, 1309948, 16868246, 16513675, 15504896, 17660294
Follows, from another pathway: Potassium voltage-gated channels close in reponse to PKA (in Glucagon-like Peptide-1 (GLP1) regulates insulin secretion)

4. SU drugs bind ABCC8 (in KCNJ11 tetramer:ABCC8:Mg2+:ADP tetramer)
Inputs: SU drugs [extracellular region] + KCNJ11 tetramer:ABCC8:Mg2+:ADP tetramer [plasma membrane]
Outputs: ABCC8:SU drugs [plasma membrane]
Where:
  SU drugs = any of tolbutamide, chlorpropamide, tolazamide, glipizide, gliclazide, glyburide, glimepiride
  tolbutamide = tolbutamide [Guide to Pharmacology:6848]
  chlorpropamide = chlorpropamide [Guide to Pharmacology:6801]
  tolazamide = tolazamide [Guide to Pharmacology:6847]
  glipizide = glipizide [Guide to Pharmacology:6821]
  gliclazide = gliclazide [PubChem Compound:3475]
  glyburide = glibenclamide [Guide to Pharmacology:2414]
  glimepiride = glimepiride [Guide to Pharmacology:6820]
  ABCC8:SU drugs = complex of SU drugs, KCNJ11 tetramer:ABCC8:Mg2+:ADP tetramer
Evidence (PubMed): 10526167, 17259518, 30392544, 10342826, 8675920, 6424440, 13459201, 9726229, 26517901, 3517644, 18220763, 9350615, 15305887, 6019353, 27713388, 11078469, 6435940, 3923453, 12475777

5. Meglitinides bind ABCC8
Inputs: Meglitinides [extracellular region] + KCNJ11 tetramer:ABCC8:Mg2+:ADP tetramer [plasma membrane]
Outputs: ABCC8:Meglitinides [plasma membrane]
Where:
  Meglitinides = any of nateglinide, AGEE-623ZW, mitiglinide
  nateglinide = nateglinide [Guide to Pharmacology:6833]
  AGEE-623ZW = repaglinide [Guide to Pharmacology:6841]
  mitiglinide = mitiglinide [PubChem Compound:121891]
  ABCC8:Meglitinides = complex of Meglitinides, KCNJ11 tetramer:ABCC8:Mg2+:ADP tetramer
Evidence (PubMed): 15678092, 10773014, 29108130, 11264248, 11577798, 23992284, 11716850, 12764427, 12196472, 9739505, 31067468

Genes (sub-pathways included) (59): 1133, 1135, 7386, 7387, 7638, 9724, A0A3Q1LVV4, A0A3Q1LZY8, ABCC8, ACSL3, ACSL4, ADCY5, ADCY6, ADRA2A, ADRA2C, CACNA1C, CACNA1D, CACNA2D2, CACNB2, CACNB3, CD36, G3MZT6, GCG, GLP1R, GNA11, GNA14, GNAI1, GNAI2, GNAQ, GNB1, GNB2, GNB3, GNB4, GNB5, GNG10, GNG11, GNG12, GNG13, GNG2, GNG3, GNG4, GNG5, GNG7, GNG8, GNGT1, GNGT2, ITPR1, ITPR2, ITPR3, KCNB1, KCNG2, KCNJ11, PLCB1, PRKACA, RAP1A, RAPGEF3, RAPGEF4, SLC2A1, SLC2A2